Glycogen biosynthesis in Pollutimonas thiosulfatoxidans

Class: Glycan biosynthesis. Proteins placed by automatic annotation (unreviewed entries).

Member: starch synthase (EC 2.4.1.21). Genes: glgA (CKA81_15660, A0A410GFR1)
  [(1->4)-alpha-D-glucosyl](n) + ADP-alpha-D-glucose = [(1->4)-alpha-D-glucosyl](n+1) + ADP + H(+) [RHEA:18189]
Other members. Genes: glgB (CKA81_15675, A0A410GFQ5)
